One subsystem of Gut microbiome atlas model msp_0613, a genome-scale metabolic model of unclassified Catabacter (metagenomic species pangenome msp_0613): 20 reactions.
The model file names no subsystems; reactions are grouped by the subsystem or pathway that their identifiers have in BiGG, VMH, KEGG or MetaCyc, so a group may be only a fragment of its pathway.

- ATP + Oxaloacetate + H+ -> ADP + CO2 + Phosphoenolpyruvate in the cytosol. ATP:oxaloacetate carboxy-lyase (transphosphorylating) (EC 4.1.1.49), no gene assigned.
- ADP + Phosphoenolpyruvate -> ATP + Pyruvate in the cytosol. ATP:pyruvate O2-phosphotransferase (EC 2.7.1.40), no gene assigned.
- NADH + Pyruvate + H+ -> NAD + L-Lactate in the cytosol. (S)-Lactate:NAD+ oxidoreductase (EC 1.1.1.27), no gene assigned.
- CoA + Pyruvate + 2 Oxidizedferredoxin -> CO2 + Acetyl-CoA + 2 H+ + 2 Reducedferredoxin in the cytosol. pyruvate:ferredoxin 2-oxidoreductase (CoA-acetylating) (EC 1.2.7.1), no gene assigned.
- Acetyl-CoA + Dihydrolipoamide <-> CoA + S-Acetyldihydrolipoamide in the cytosol. acetyl-CoA:enzyme N6-(dihydrolipoyl)lysine S-acetyltransferase (EC 2.3.1.12), no gene assigned.
- NADP + Ethanol <-> NADPH + H+ + Acetaldehyde in the cytosol. Ethanol:NADP+ oxidoreductase (EC 1.1.1.2, 1.1.1.71), no gene assigned.
- H2O + NAD + Acetaldehyde -> NADH + Acetate + 2 H+ in the cytosol. Acetaldehyde:NAD+ oxidoreductase (EC 1.2.1.3, 1.2.1.5), no gene assigned.
- ATP + CoA + Acetate + H+ -> PPi + AMP + Acetyl-CoA in the cytosol. Acetate:CoA ligase (AMP-forming) (EC 6.2.1.1), no gene assigned.
- NAD + Ethanol <-> NADH + H+ + Acetaldehyde in the cytosol. Ethanol:NAD+ oxidoreductase (EC 1.1.1.1, 1.1.1.71), no gene assigned.
- Glucose-1-phosphate <-> D-glucose-6-phosphate in the cytosol. alpha-D-Glucose 1-phosphate 1,6-phosphomutase (EC 5.4.2.2, 5.4.2.5), no gene assigned.
- D-glucose-6-phosphate <-> beta-D-Glucose 6-phosphate in the cytosol. alpha-D-Glucose 6-phosphate ketol-isomerase (EC 5.1.3.15, 5.3.1.9), no gene assigned.
- beta-D-Glucose 6-phosphate <-> D-fructose-6-phosphate in the cytosol. beta-D-Glucose 6-phosphate ketol-isomerase (EC 5.3.1.9), no gene assigned.
- Glyceraldehyde3-phosphate <-> Glycerone-phosphate in the cytosol. D-Glyceraldehyde-3-phosphate ketol-isomerase (EC 5.3.1.1), no gene assigned.
- NAD + Phosphate + Glyceraldehyde3-phosphate <-> NADH + 1,3-Bisphospho-D-glycerate in the cytosol. D-Glyceraldehyde-3-phosphate:NAD+ oxidoreductase(phosphorylating) (EC 1.2.1.12, 1.2.1.13, 1.2.1.59), no gene assigned.
- ADP + 1,3-Bisphospho-D-glycerate -> ATP + H+ + 3-Phosphoglycerate in the cytosol. ATP:3-phospho-D-glycerate 1-phosphotransferase (EC 2.7.2.3), no gene assigned.
- 2-Phospho-D-glycerate <-> 3-Phosphoglycerate in the cytosol. 2-Phospho-D-glycerate 2,3-phosphomutase (EC 5.4.2.1, 5.4.2.4), no gene assigned.
- D-Glucose <-> beta-D-Glucose in the cytosol. alpha-D-Glucose 1-epimerase (EC 5.1.3.3), no gene assigned.
- ATP + beta-D-Glucose -> ADP + beta-D-Glucose 6-phosphate in the cytosol. ATP:D-glucose 6-phosphotransferase (EC 2.7.1.1, 2.7.1.2), no gene assigned.
- H2O + Arbutin-6P -> Quinol + beta-D-Glucose 6-phosphate in the cytosol. Arbutin 6-phosphate glucohydrolase (EC 3.2.1.86), no gene assigned.
- H2O + Salicin-6P -> beta-D-Glucose 6-phosphate + Saligenin in the cytosol. Salicin 6-phosphate glucohydrolase (EC 3.2.1.86), no gene assigned.

Subsystem: Glycolysis / Gluconeogenesis